Organism: Allobosea lathyri. Proteins placed by automatic annotation (unreviewed entries).

Other members. Genes: SAMN04488115_102149 (A0A1H5V4B0), SAMN04488115_10422 (A0A1H5YNR5), SAMN04488115_10982 (A0A1H6C8N4), SAMN04488115_12141 (A0A1H6DEI9)

Pathway: osmoregulated periplasmic glucan (OPG) biosynthesis (glycan metabolism) in Allobosea lathyri.
